UMP biosynthesis via salvage pathway in Clostridium pasteurianum BC1

Class: Pyrimidine metabolism. Proteins placed by automatic annotation (unreviewed entries).

Sub-pathway: UMP from uracil
Step 1 of 1: uracil phosphoribosyltransferase (EC 2.4.2.9). Genes: upp (Clopa_0388, R4JYS5)
  UMP + diphosphate = 5-phospho-alpha-D-ribose 1-diphosphate + uracil [RHEA:13017]
